AGORA2 Alistipes onderdonkii ERR1022348, a genome-scale metabolic model of Alistipes onderdonkii ERR1022348: subsystems with one or two reactions

- 4-nitrophenyl phosphate(2-) + Water -> proton + hydrogenphosphate + 4-Hydroxynitrobenzene, p-Nitrophenol in the cytosol. 4-Nitrophenyl phosphate phosphohydrolase (EC 3.1.3.1, 3.1.3.2, 3.1.3.41), encoded by ERR1022348.contigs.RAST.CDS.2860 or ERR1022348.contigs.RAST.CDS.1168.
Subsystem: Aminobenzoate degradation

- D-ribulose 5-phosphate(2-) <-> D-Arabinose 5-phosphate in the cytosol. arabinose-5-phosphate isomerase (EC 5.3.1.13), encoded by ERR1022348.contigs.RAST.CDS.2650.
- ATP + L-xylulose <-> ADP + proton + L-Xylulose 1-phosphate in the cytosol. Rhamnulokinase (EC 2.7.1.5), encoded by ERR1022348.contigs.RAST.CDS.2284.
Subsystem: Pentose and glucuronate interconversions

- L-cysteinylglycine + Water -> L-cysteine + Glycine in the cytosol. Alanyl Aminopeptidase (Cys-Gly) (EC 3.4.11.1, 3.4.11.2, 3.4.11.23, 3.4.13.-, 3.4.13.18), encoded by ERR1022348.contigs.RAST.CDS.281 or (ERR1022348.contigs.RAST.CDS.3005 or ERR1022348.contigs.RAST.CDS.2845).
- 2 Reduced glutathione + Nicotinamide adenine dinucleotide phosphate <-> Oxidized glutathione + proton + Nicotinamide adenine dinucleotide phosphate - reduced in the cytosol. glutathione disulfide reductase (EC 1.8.1.7), no gene assigned.
Subsystem: Glutathione metabolism

- L-aspartate + proton -> beta-alanine + Carbon dioxide in the cytosol. Aspartate 1-Decarboxylase (EC 4.1.1.11, 4.1.1.15), encoded by ERR1022348.contigs.RAST.CDS.2635.
Subsystem: Beta-alanine metabolism

- ATP + Butyrate <-> ADP + Butanoyl phosphate in the cytosol. Butyrate kinase, reversible (EC 2.7.2.7), encoded by ERR1022348.contigs.RAST.CDS.664.
- Butanoyl-CoA + hydrogenphosphate <-> Butanoyl phosphate + Coenzyme A in the cytosol. Phosphate butyryltransferase (EC 2.3.1.19), encoded by ERR1022348.contigs.RAST.CDS.665.
Subsystem: Butanoate metabolism

- 2-Carboxy-2,5-dihydro-5-oxofuran-2-acetate + proton -> 5-Oxo-4,5-dihydrofuran-2-acetate + Carbon dioxide in the cytosol. 4-carboxymuconolactone decarboxylase (EC 4.1.1.44), encoded by ERR1022348.contigs.RAST.CDS.1877.
Subsystem: Benzoate degradation

- CoM-S-S-CoB + Dihydromethanophenazine <-> Coenzyme B + Coenzyme M + Methanophenazine in the cytosol. Coenzyme B:coenzyme M:methanophenazine oxidoreductase (EC 1.8.98.1), encoded by ERR1022348.contigs.RAST.CDS.2444 or ERR1022348.contigs.RAST.CDS.2445 or ERR1022348.contigs.RAST.CDS.2443.
Subsystem: Methane metabolism

- dTTP + D-Glucose 1-phosphate + proton -> dTDP-glucose(2-) + Diphosphate in the cytosol. Glucose-1-Phosphate Thymidylyltransferase (EC 2.7.7.24), encoded by ERR1022348.contigs.RAST.CDS.1691 or ERR1022348.contigs.RAST.CDS.16 or ERR1022348.contigs.RAST.CDS.234 or ERR1022348.contigs.RAST.CDS.2056.
- dTDP-glucose(2-) -> dTDP-4-dehydro-6-deoxy-alpha-D-glucose(2-) + Water in the cytosol. DTDPglucose 4, 6-Dehydratase (EC 4.2.1.46), encoded by ERR1022348.contigs.RAST.CDS.821 or ERR1022348.contigs.RAST.CDS.19 or ERR1022348.contigs.RAST.CDS.89 or ERR1022348.contigs.RAST.CDS.453 or ERR1022348.contigs.RAST.CDS.237.
Subsystem: Nucleotide sugar metabolism

- ATP + L-glutamate + tRNA (Glu) -> AMP + L-Glutamyl-tRNA(Glu) + Diphosphate in the cytosol. Glutamyl-tRNA synthetase (EC 6.1.1.17), encoded by ERR1022348.contigs.RAST.CDS.2854.
Subsystem: tRNA Charging

- GTP + Water -> 7,8-dihydroneopterin 3-triphosphate(4-) + Formate + proton in the cytosol. GTP Cyclohydrolase I (EC 3.5.4.16), encoded by ERR1022348.contigs.RAST.CDS.2162.
Subsystem: Tetrahydrobiopterin metabolism

- Carbon dioxide + Water <-> proton + Bicarbonate in the cytosol. Carboxylic Acid Dissociation (EC 4.2.1.1), no gene assigned.
Subsystem: Miscellaneous

- ATP [cytosol] + Water [cytosol] + potassium [periplasm] -> ADP [cytosol] + proton [periplasm] + potassium [cytosol] + hydrogenphosphate [cytosol]. H+/K+ Gastric/Non-Gastric P-ATPase And ABC ATPase, periplasmatic (EC 3.6.3.10, 3.6.3.12), no gene assigned.
Subsystem: Drug metabolism

- Isopentenyl diphosphate <-> Dimethylallyl diphosphate in the cytosol. Isopentenyl-Diphosphate D-Isomerase (EC 5.3.3.2), encoded by ERR1022348.contigs.RAST.CDS.1315.
Subsystem: Squalene and cholesterol synthesis

- proton + (S)-lactaldehyde + Nicotinamide adenine dinucleotide - reduced <-> (S)-propane-1,2-diol + Nicotinamide adenine dinucleotide in the cytosol. lacaldehyde reductase (S-propane-1,2-diol forming) (EC 1.1.1.77), encoded by ERR1022348.contigs.RAST.CDS.2286.
- 2-phosphonatoglycolate(3-) + Water -> glycolate + hydrogenphosphate in the cytosol. Phosphoglycolate Phosphatase (EC 3.1.3.18), encoded by ERR1022348.contigs.RAST.CDS.2456.
Subsystem: Glyoxylate and dicarboxylate metabolism

- proton + Oxaloacetate -> Carbon dioxide + Pyruvate in the cytosol. Oxaloacetate Decarboxylase (EC 1.1.1.38, 1.1.1.40, 4.1.1.-, 4.1.1.3), encoded by ERR1022348.contigs.RAST.CDS.863 or ERR1022348.contigs.RAST.CDS.929.
Subsystem: Unassigned

- Water + Diphosphate -> proton + 2 hydrogenphosphate in the cytosol. Inorganic Diphosphatase (EC 3.6.1.1), no gene assigned.
- Water + triphosphate(5-) -> proton + hydrogenphosphate + Diphosphate in the cytosol. Inorganic Triphosphatase (EC 3.6.1.25), no gene assigned.
Subsystem: Oxidative phosphorylation

- Nicotinamide adenine dinucleotide phosphate + Protein dithiol <-> proton + Nicotinamide adenine dinucleotide phosphate - reduced + Protein disulfide in the cytosol. NADPH protein-disulfide oxidoreductase, encoded by ERR1022348.contigs.RAST.CDS.2434.
Subsystem: Others

- ATP + Thiamin -> ADP + proton + Thiamin monophosphate in the cytosol. thiamine kinase (EC 2.7.1.89), no gene assigned.
- ATP + Thiamin monophosphate -> ADP + Thiamine diphosphate in the cytosol. thiamine-phosphate kinase (EC 2.7.4.16), encoded by ERR1022348.contigs.RAST.CDS.1634 or ERR1022348.contigs.RAST.CDS.659.
Subsystem: Thiamine metabolism

- proton + Nicotinamide adenine dinucleotide phosphate - reduced + Oxidized thioredoxin <-> Nicotinamide adenine dinucleotide phosphate + Reduced thioredoxin in the cytosol. Thioredoxin reductase (EC 1.8.1.9), encoded by ERR1022348.contigs.RAST.CDS.1615.
Subsystem: Sulfur metabolism

- Water + L-tryptophan <-> Indole + Ammonium + Pyruvate in the cytosol. Tryptophanase (L-tryptophan) (EC 4.1.99.1), no gene assigned.
Subsystem: Tryptophan metabolism